CTP biosynthesis via salvage pathway in Absidia repens

Class: Pyrimidine metabolism. Proteins placed by automatic annotation (unreviewed entries).

Sub-pathway: CTP from cytidine
Step 1 of 3: uridine/cytidine kinase (EC 2.7.1.48). Genes: BCR42DRAFT_374735 (A0A1X2IGM8)
  cytidine + ATP = CMP + ADP + H(+) [RHEA:24674]
  uridine + ATP = UMP + ADP + H(+) [RHEA:16825]
